L-kynurenine degradation in Halcyon senegalensis

Class: Amino-acid degradation. Proteins placed by automatic annotation (unreviewed entries).

Sub-pathway: kynurenate from L-kynurenine
Step 1 of 2: kynurenine--oxoglutarate transaminase (EC 2.6.1.7); cysteine-S-conjugate beta-lyase (EC 4.4.1.13); kynurenine--glyoxylate transaminase (EC 2.6.1.63). Genes: Kyat3 (HALSEN_R13737, A0A851YJB5)
  L-kynurenine + 2-oxoglutarate = kynurenate + L-glutamate + H2O [RHEA:65560]
  an S-substituted L-cysteine + H2O = a thiol + pyruvate + NH4(+) [RHEA:18121]
  L-kynurenine + glyoxylate = kynurenate + glycine + H2O [RHEA:65896]
  3-hydroxy-L-kynurenine + glyoxylate = xanthurenate + glycine + H2O [RHEA:65900]
